Folate Metabolism in Knoellia aerolata DSM 18566
Subsystem of EMBL GEMs Knoellia aerolata DSM 18566, a genome-scale metabolic model of Knoellia aerolata DSM 18566. It holds 17 reactions and 14 genes.
The model file names no subsystems; reactions are grouped by the subsystem or pathway that their identifiers have in BiGG, VMH, KEGG or MetaCyc, so a group may be only a fragment of its pathway.

1. Glycolaldehyde dehydrogenase, EC 1.2.1.21
   Glycolaldehyde + H2O + NAD+ → Glycolate + 2 H+ + NADH  (cytosol)
   Genes: WP_035937186.1

2. 2-amino-4-hydroxy-6-hydroxymethyldihydropteridine diphosphokinase
   ATP + 2 Amino 4 hydroxy 6 hydroxymethyl 7 8 dihydropteridine → AMP + H+ + 2 Amino 4 hydroxy 6 hydroxymethyl 7 8 dihydropteridine diphosphate  (cytosol)
   Genes: WP_035939534.1

3. Dihydropteroate synthase, EC 2.5.1.15
   4-Aminobenzoate + 2 Amino 4 hydroxy 6 hydroxymethyl 7 8 dihydropteridine diphosphate → Dihydropteroate + Diphosphate  (cytosol)
   Genes: WP_052113059.1 or WP_052113142.1

4. Dihydrofolate reductase
   7,8-Dihydrofolate + NADP+ ⇌ NADPH + Folate  (cytosol)
   Genes: WP_035934236.1

5. Folate reductase, EC 1.5.1.3
   NADPH + Folate → 7,8-Dihydrofolate + NADP+  (cytosol)
   Genes: WP_035934236.1

6. Aminomethyltransferase, EC 2.1.2.10
   5-Formyltetrahydrofolate + H+ → H2O + 5,10-Methenyltetrahydrofolate  (cytosol)
   Genes: WP_035937344.1

7. Methenyltetrahydrofolate cyclohydrolase, EC 3.5.4.9
   H2O + 5,10-Methenyltetrahydrofolate ⇌ 10-Formyltetrahydrofolate + H+  (cytosol)
   Genes: WP_035933170.1 or WP_035938197.1

8. Formyltetrahydrofolate deformylase, EC 3.5.1.10
   10-Formyltetrahydrofolate + H2O → Formate + H+ + 5,6,7,8-Tetrahydrofolate  (cytosol)
   Genes: WP_035939683.1

9. Formate-tetrahydrofolate ligase, EC 6.3.4.3
   ATP + Formate + 5,6,7,8-Tetrahydrofolate → 10-Formyltetrahydrofolate + ADP + Phosphate  (cytosol)
   Genes: WP_035938197.1

10. Glycine Cleavage System, EC 2.1.2.10
   Glycine + NAD+ + 5,6,7,8-Tetrahydrofolate → CO2 + 5,10-Methylenetetrahydrofolate + NADH + Ammonium  (cytosol)
   Genes: WP_035936926.1

11. Methylenetetrahydrofolate dehydrogenase (NADP), EC 1.5.1.5
   5,10-Methylenetetrahydrofolate + NADP+ ⇌ 5,10-Methenyltetrahydrofolate + NADPH  (cytosol)
   Genes: WP_035933170.1

12. Tetrahydrofolate aminomethyltransferase, EC 2.1.2.10
   H2O + 5,10-Methenyltetrahydrofolate → 5-Formyltetrahydrofolate + H+  (cytosol)
   Genes: WP_035939777.1

13. 5 formethyltetrahydrofolate cyclo ligase, EC 6.3.3.2
   5-Formyltetrahydrofolate + ATP → ADP + 5,10-Methenyltetrahydrofolate + Phosphate  (cytosol)
   Genes: WP_084108265.1

14. Methylenetetrahydrofolate dehydrogenase  NAD, EC 1.5.1.15
   5,10-Methylenetetrahydrofolate + NAD+ → 5,10-Methenyltetrahydrofolate + NADH  (cytosol)
   Genes: WP_035933170.1

15. 5,10-methylenetetrahydrofolate reductase (NADH), EC 1.5.1.20
   2 H+ + 5,10-Methylenetetrahydrofolate + NADH → 5-Methyltetrahydrofolate + NAD+  (cytosol)
   Genes: WP_035939733.1

16. 5,10-methylenetetrahydrofolate reductase (NADH), EC 1.5.1.20
   H+ + 5,10-Methylenetetrahydrofolate + NADH → 5-Methyltetrahydrofolate + NAD+  (cytosol)
   Genes: WP_035939733.1

17. 5 10 methylenetetrahydrofolatereductase  NADPH, EC 1.5.1.20
   2 H+ + 5,10-Methylenetetrahydrofolate + NADPH → 5-Methyltetrahydrofolate + NADP+  (cytosol)
   Genes: WP_035939733.1 or WP_052112590.1

Genes: WP_035934236.1, WP_052113059.1, WP_052113142.1, WP_035937344.1, WP_084108265.1, WP_035939683.1, WP_035938197.1, WP_035937186.1, WP_035936926.1, WP_035939534.1, WP_035933170.1, WP_035939733.1, WP_052112590.1, WP_035939777.1